Organism: Arabidopsis thaliana
Source: MapMan bin assignment (Mercator4 X4, Ensembl Plants 39)

Genes assigned to this bin (2):
- AT1G29630 (5'-3' exonuclease family protein)
- AT1G18090 (5'-3' exonuclease family protein)

MapMan bin: DNA damage response > DNA repair mechanisms > homologous recombination repair (HR) > exonuclease (EXO1)
Identifier: 14.5.6.3
Parent bin: DNA damage response > DNA repair mechanisms > homologous recombination repair (HR)
